DUMP biosynthesis in Parvibacter caecicola

Class: Pyrimidine metabolism. Proteins placed by automatic annotation (unreviewed entries).

Sub-pathway: dUMP from dCTP (dUTP route)
Step 2 of 2: dUTP diphosphatase (EC 3.6.1.23). Genes: dut (E5982_00535, A0A4T9T9V0)
  dUTP + H2O = dUMP + diphosphate + H(+) [RHEA:10248]
